Type V secretion system in Bernardetia litoralis DSM 6794

Genome GCF_000265505.1 (Bacteroidota); 1 of 4 orthologous groups present.

- TamB, Autotransporter translocation and assembly protein TamB (COG2911): FLELI_RS03520 (WP_157698901.1, 1504 aa), FLELI_RS07260 (WP_014797368.1, 1819 aa)
Not found in this genome: FhaC (COG2831), Hia (COG5295), EstA (COG5571)
